Lipid IV(A) biosynthesis in Bartonella tamiae Th239

Class: Glycolipid biosynthesis. Proteins placed by automatic annotation (unreviewed entries).

Sub-pathway: lipid IV(A) from (3R)-3-hydroxytetradecanoyl-[acyl-carrier-protein] and UDP-N-acetyl-alpha-D-glucosamine
Step 1 of 6: acyl-[acyl-carrier-protein]--UDP-N-acetylglucosamine O-acyltransferase (EC 2.3.1.129). Genes: lpxA (ME5_01187, J0QS12)
  a (3R)-hydroxyacyl-[ACP] + UDP-N-acetyl-alpha-D-glucosamine = a UDP-3-O-[(3R)-3-hydroxyacyl]-N-acetyl-alpha-D-glucosamine + holo-[ACP] [RHEA:67812]
Step 2 of 6: UDP-3-O-acyl-N-acetylglucosamine deacetylase (EC 3.5.1.108). Genes: lpxC (ME5_01609, J0ZKZ8)
  a UDP-3-O-[(3R)-3-hydroxyacyl]-N-acetyl-alpha-D-glucosamine + H2O = a UDP-3-O-[(3R)-3-hydroxyacyl]-alpha-D-glucosamine + acetate [RHEA:67816]
Step 6 of 6: tetraacyldisaccharide 4'-kinase (EC 2.7.1.130). Genes: lpxK (ME5_00637, J0ZQ76)
  a lipid A disaccharide + ATP = a lipid IVA + ADP + H(+) [RHEA:67840]
